Pathway: Galactose metabolism - Coprinopsis cinerea (gray shag)
KEGG pathway cci00052
Organism: Coprinopsis cinerea (gray shag) (Eukaryotes > Fungi > Basidiomycetes > Agaricomycetes)
Genes are placed on KEGG's reference pathway by orthology. The organism may not use every step.
Class: Metabolism > Carbohydrate metabolism

Reactions:
* D-Galactose <=> alpha-D-Galactose (R10619, EC 5.1.3.3). Catalysed by aldose 1-epimerase: CC1G_11895, CC1G_11362.
* D-Tagatose 6-phosphate <=> D-Tagatose 1,6-bisphosphate. D-Tagatose 6-phosphate + ATP <=> D-Tagatose 1,6-bisphosphate + ADP (R03236, EC 2.7.1.11). Catalysed by 6-phosphofructokinase 1: CC1G_14425.
* D-Tagatose 6-phosphate <=> D-Tagatose 1,6-bisphosphate. CTP + D-Tagatose 6-phosphate <=> CDP + D-Tagatose 1,6-bisphosphate (R03237, EC 2.7.1.11). Catalysed by 6-phosphofructokinase 1: CC1G_14425.
* D-Tagatose 6-phosphate <=> D-Tagatose 1,6-bisphosphate. UTP + D-Tagatose 6-phosphate <=> UDP + D-Tagatose 1,6-bisphosphate (R03238, EC 2.7.1.11). Catalysed by 6-phosphofructokinase 1: CC1G_14425.
* D-Tagatose 6-phosphate <=> D-Tagatose 1,6-bisphosphate. ITP + D-Tagatose 6-phosphate <=> IDP + D-Tagatose 1,6-bisphosphate (R03239, EC 2.7.1.11). Catalysed by 6-phosphofructokinase 1: CC1G_14425.
* alpha-D-Glucose <=> alpha-D-Glucose 6-phosphate. ATP + alpha-D-Glucose <=> ADP + alpha-D-Glucose 6-phosphate (R01786, EC 2.7.1.1). Catalysed by hexokinase: CC1G_00460, CC1G_11986.
* Sucrose => D-Glucose + D-Fructose. Sucrose + H2O <=> D-Fructose + D-Glucose (R00801, EC 3.2.1.10, 3.2.1.20). Catalysed by oligo-1,6-glucosidase: CC1G_02880; alpha-glucosidase: CC1G_04876, CC1G_04862.
* D-Glucose 1-phosphate <=> UDP-glucose. UTP + D-Glucose 1-phosphate <=> Diphosphate + UDP-glucose (R00289, EC 2.7.7.9). Catalysed by UTP--glucose-1-phosphate uridylyltransferase: CC1G_04534, CC1G_14149.
* D-Glucose 1-phosphate <=> alpha-D-Glucose 6-phosphate (R00959, EC 5.4.2.2). Catalysed by phosphoglucomutase: CC1G_00866, CC1G_05188.
